A KEGG organism pathway
Organism: Fervidobacterium gondwanense (Prokaryotes > Bacteria > Thermotogota > Fervidobacterium)
Projected from a reference pathway through KEGG orthologs, so not all of it need apply to this organism.
Only part of this genome's gene assignments is listed here.

[Reaction sequence 1 (genes listed for only part of it)]
Step 1: Acetyl-[acyl-carrier protein] + Malonyl-[acyl-carrier protein] => Acetoacetyl-[acp]. Acetyl-[acyl-carrier protein] + Malonyl-[acyl-carrier protein] <=> Acetoacetyl-[acp] + CO2 + Acyl-carrier protein (R04355, EC 2.3.1.179). Catalysed by 3-oxoacyl-[acyl-carrier-protein] synthase II: fabF (QO060_01900).
Step 2: Acetoacetyl-[acp] <=> (3R)-3-Hydroxybutanoyl-[acyl-carrier protein]. Reaction R04533.
Step 3: (3R)-3-Hydroxybutanoyl-[acyl-carrier protein] <=> But-2-enoyl-[acyl-carrier protein]. (3R)-3-Hydroxybutanoyl-[acyl-carrier protein] <=> But-2-enoyl-[acyl-carrier protein] + H2O (R04428, EC 4.2.1.59). Catalysed by 3-hydroxyacyl-[acyl-carrier-protein] dehydratase: fabZ (QO060_01905).
Step 4: But-2-enoyl-[acyl-carrier protein] <=> Butyryl-[acp]. Reaction R04429 or R04430.
Step 5: Butyryl-[acp] + Malonyl-[acyl-carrier protein] => 3-Oxohexanoyl-[acp]. Butyryl-[acp] + Malonyl-[acyl-carrier protein] <=> 3-Oxohexanoyl-[acp] + CO2 + Acyl-carrier protein (R04952, EC 2.3.1.179). Catalysed by 3-oxoacyl-[acyl-carrier-protein] synthase II: fabF.
Step 6: 3-Oxohexanoyl-[acp] <=> (3R)-3-Hydroxyhexanoyl-[acyl-carrier protein]. Reaction R04953.
Step 7: (3R)-3-Hydroxyhexanoyl-[acyl-carrier protein] <=> trans-Hex-2-enoyl-[acp]. (3R)-3-Hydroxyhexanoyl-[acyl-carrier protein] <=> trans-Hex-2-enoyl-[acp] + H2O (R04954, EC 4.2.1.59). Catalysed by 3-hydroxyacyl-[acyl-carrier-protein] dehydratase: fabZ.
Step 8: trans-Hex-2-enoyl-[acp] <=> Hexanoyl-[acp]. Reaction R04955 or R04956.
Step 9: Hexanoyl-[acp] + Malonyl-[acyl-carrier protein] => 3-Oxooctanoyl-[acp]. Hexanoyl-[acp] + Malonyl-[acyl-carrier protein] <=> 3-Oxooctanoyl-[acp] + CO2 + Acyl-carrier protein (R04957, EC 2.3.1.179). Catalysed by 3-oxoacyl-[acyl-carrier-protein] synthase II: fabF.
Step 10: 3-Oxooctanoyl-[acp] <=> (3R)-3-Hydroxyoctanoyl-[acyl-carrier protein]. Reaction R04536.
Step 11: (3R)-3-Hydroxyoctanoyl-[acyl-carrier protein] <=> trans-Oct-2-enoyl-[acp]. (3R)-3-Hydroxyoctanoyl-[acyl-carrier protein] <=> trans-Oct-2-enoyl-[acp] + H2O (R04537, EC 4.2.1.59). Catalysed by 3-hydroxyacyl-[acyl-carrier-protein] dehydratase: fabZ.
Step 12: trans-Oct-2-enoyl-[acp] <=> Octanoyl-[acp]. Reaction R04958 or R04959.
Step 13: Octanoyl-[acp] + Malonyl-[acyl-carrier protein] => 3-Oxodecanoyl-[acp]. Octanoyl-[acp] + Malonyl-[acyl-carrier protein] <=> 3-Oxodecanoyl-[acp] + CO2 + Acyl-carrier protein (R04960, EC 2.3.1.179). Catalysed by 3-oxoacyl-[acyl-carrier-protein] synthase II: fabF.
Step 14: 3-Oxodecanoyl-[acp] <=> (3R)-3-Hydroxydecanoyl-[acyl-carrier protein]. Reaction R04534.
Step 15: (3R)-3-Hydroxydecanoyl-[acyl-carrier protein] <=> trans-Dec-2-enoyl-[acp]. (3R)-3-Hydroxydecanoyl-[acyl-carrier protein] <=> trans-Dec-2-enoyl-[acp] + H2O (R04535, EC 4.2.1.59). Catalysed by 3-hydroxyacyl-[acyl-carrier-protein] dehydratase: fabZ.
Step 16: trans-Dec-2-enoyl-[acp] <=> Decanoyl-[acp]. Reaction R04961 or R04962.
Step 17: Decanoyl-[acp] + Malonyl-[acyl-carrier protein] => 3-Oxododecanoyl-[acp]. Decanoyl-[acp] + Malonyl-[acyl-carrier protein] <=> 3-Oxododecanoyl-[acp] + CO2 + Acyl-carrier protein (R04963, EC 2.3.1.179). Catalysed by 3-oxoacyl-[acyl-carrier-protein] synthase II: fabF.
Step 18: 3-Oxododecanoyl-[acp] <=> (3R)-3-Hydroxydodecanoyl-[acyl-carrier protein]. Reaction R04964.
Step 19: (3R)-3-Hydroxydodecanoyl-[acyl-carrier protein] <=> trans-Dodec-2-enoyl-[acp]. (3R)-3-Hydroxydodecanoyl-[acyl-carrier protein] <=> trans-Dodec-2-enoyl-[acp] + H2O (R04965, EC 4.2.1.59). Catalysed by 3-hydroxyacyl-[acyl-carrier-protein] dehydratase: fabZ.
Step 20: trans-Dodec-2-enoyl-[acp] <=> Dodecanoyl-[acyl-carrier protein]. Reaction R04724 or R04725.
Step 21: Dodecanoyl-[acyl-carrier protein] + Malonyl-[acyl-carrier protein] => 3-Oxotetradecanoyl-[acp]. Dodecanoyl-[acyl-carrier protein] + Malonyl-[acyl-carrier protein] <=> 3-Oxotetradecanoyl-[acp] + CO2 + Acyl-carrier protein (R04726, EC 2.3.1.179). Catalysed by 3-oxoacyl-[acyl-carrier-protein] synthase II: fabF.
Step 22: 3-Oxotetradecanoyl-[acp] <=> (3R)-3-Hydroxytetradecanoyl-[acyl-carrier protein]. Reaction R04566.
Step 23: (3R)-3-Hydroxytetradecanoyl-[acyl-carrier protein] <=> trans-Tetradec-2-enoyl-[acp]. (3R)-3-Hydroxytetradecanoyl-[acyl-carrier protein] <=> trans-Tetradec-2-enoyl-[acp] + H2O (R04568, EC 4.2.1.59). Catalysed by 3-hydroxyacyl-[acyl-carrier-protein] dehydratase: fabZ.
Step 24: trans-Tetradec-2-enoyl-[acp] <=> Tetradecanoyl-[acp]. Reaction R04966 or R04967.
Step 25: Tetradecanoyl-[acp] + Malonyl-[acyl-carrier protein] => 3-Oxohexadecanoyl-[acp]. Tetradecanoyl-[acp] + Malonyl-[acyl-carrier protein] <=> 3-Oxohexadecanoyl-[acp] + CO2 + Acyl-carrier protein (R04968, EC 2.3.1.179). Catalysed by 3-oxoacyl-[acyl-carrier-protein] synthase II: fabF.
Step 26: 3-Oxohexadecanoyl-[acp] <=> (3R)-3-Hydroxypalmitoyl-[acyl-carrier protein]. Reaction R04543.
Step 27: (3R)-3-Hydroxypalmitoyl-[acyl-carrier protein] <=> trans-Hexadec-2-enoyl-[acp]. (3R)-3-Hydroxypalmitoyl-[acyl-carrier protein] <=> trans-Hexadec-2-enoyl-[acp] + H2O (R04544, EC 4.2.1.59). Catalysed by 3-hydroxyacyl-[acyl-carrier-protein] dehydratase: fabZ.
Step 28: trans-Hexadec-2-enoyl-[acp] <=> Hexadecanoyl-[acp]. Reaction R04969 or R04970.

[Further reactions]
* Malonyl-CoA => Malonyl-[acyl-carrier protein]. Malonyl-CoA + Acyl-carrier protein <=> CoA + Malonyl-[acyl-carrier protein] (R01626, EC 2.3.1.39). Catalysed by [acyl-carrier-protein] S-malonyltransferase: fabD (QO060_01915).
* Acyl-[acyl-carrier protein] + Malonyl-[acyl-carrier protein] => 3-Oxoacyl-[acyl-carrier protein]. Acyl-[acyl-carrier protein] + Malonyl-[acyl-carrier protein] <=> 3-Oxoacyl-[acyl-carrier protein] + CO2 + Acyl-carrier protein (R02768, EC 2.3.1.179). Catalysed by 3-oxoacyl-[acyl-carrier-protein] synthase II: fabF.
* (3R)-3-Hydroxyacyl-[acyl-carrier protein] <=> trans-2,3-Dehydroacyl-[acyl-carrier protein]. (3R)-3-Hydroxyacyl-[acyl-carrier protein] <=> trans-2,3-Dehydroacyl-[acyl-carrier protein] + H2O (R10208, EC 4.2.1.59). Catalysed by 3-hydroxyacyl-[acyl-carrier-protein] dehydratase: fabZ.
* Hexadecanoyl-[acp] + Malonyl-[acyl-carrier protein] => 3-Oxostearoyl-[acp]. Hexadecanoyl-[acp] + Malonyl-[acyl-carrier protein] <=> 3-Oxostearoyl-[acp] + Acyl-carrier protein + CO2 (R07762, EC 2.3.1.179). Catalysed by 3-oxoacyl-[acyl-carrier-protein] synthase II: fabF.
* (3R)-3-Hydroxyoctadecanoyl-[acyl-carrier protein] <=> (2E)-Octadecenoyl-[acp]. (3R)-3-Hydroxyoctadecanoyl-[acyl-carrier protein] <=> (2E)-Octadecenoyl-[acp] + H2O (R07764, EC 2.3.1.-, 4.2.1.-). Catalysed by 3-hydroxyacyl-[acyl-carrier-protein] dehydratase: fabZ.

This pathway is Fatty acid biosynthesis - Fervidobacterium gondwanense.
KEGG pathway fgw00061
Class: Metabolism > Lipid metabolism

[Modules complete in this genome]
* Fatty acid biosynthesis, elongation (M00083)
